One subsystem of Gut microbiome atlas model msp_1435, a genome-scale metabolic model of unclassified Clostridiales 2 (metagenomic species pangenome msp_1435): 15 reactions.
The model file names no subsystems; reactions are grouped by the subsystem or pathway that their identifiers have in BiGG, VMH, KEGG or MetaCyc, so a group may be only a fragment of its pathway.

- 2-Phospho-D-glycerate <-> H2O + Phosphoenolpyruvate in the cytosol. 2-Phospho-D-glycerate hydro-lyase (EC 4.2.1.11), no gene assigned.
- ADP + Phosphoenolpyruvate -> ATP + Pyruvate in the cytosol. ATP:pyruvate O2-phosphotransferase (EC 2.7.1.40), no gene assigned.
- NADH + Pyruvate + H+ -> NAD + L-Lactate in the cytosol. (S)-Lactate:NAD+ oxidoreductase (EC 1.1.1.27), no gene assigned.
- CoA + Pyruvate + 2 Oxidizedferredoxin -> CO2 + Acetyl-CoA + 2 H+ + 2 Reducedferredoxin in the cytosol. pyruvate:ferredoxin 2-oxidoreductase (CoA-acetylating) (EC 1.2.7.1), no gene assigned.
- NAD + Ethanol <-> NADH + H+ + Acetaldehyde in the cytosol. Ethanol:NAD+ oxidoreductase (EC 1.1.1.1, 1.1.1.71), no gene assigned.
- Glucose-1-phosphate <-> D-glucose-6-phosphate in the cytosol. alpha-D-Glucose 1-phosphate 1,6-phosphomutase (EC 5.4.2.2, 5.4.2.5), no gene assigned.
- D-glucose-6-phosphate <-> beta-D-Glucose 6-phosphate in the cytosol. alpha-D-Glucose 6-phosphate ketol-isomerase (EC 5.1.3.15, 5.3.1.9), no gene assigned.
- beta-D-Glucose 6-phosphate <-> D-fructose-6-phosphate in the cytosol. beta-D-Glucose 6-phosphate ketol-isomerase (EC 5.3.1.9), no gene assigned.
- Glyceraldehyde3-phosphate <-> Glycerone-phosphate in the cytosol. D-Glyceraldehyde-3-phosphate ketol-isomerase (EC 5.3.1.1), no gene assigned.
- H2O + NADP + Glyceraldehyde3-phosphate -> NADPH + 2 H+ + 3-Phosphoglycerate in the cytosol. D-glyceraldehyde 3-phosphate:NADP+ oxidoreductase (EC 1.2.1.9), no gene assigned.
- 2-Phospho-D-glycerate <-> 3-Phosphoglycerate in the cytosol. 2-Phospho-D-glycerate 2,3-phosphomutase (EC 5.4.2.1, 5.4.2.4), no gene assigned.
- NAD + Phosphate + Glyceraldehyde3-phosphate <-> NADH + 1,3-Bisphospho-D-glycerate in the cytosol. D-Glyceraldehyde-3-phosphate:NAD+ oxidoreductase(phosphorylating) (EC 1.2.1.12, 1.2.1.13, 1.2.1.59), no gene assigned.
- ADP + 1,3-Bisphospho-D-glycerate -> ATP + H+ + 3-Phosphoglycerate in the cytosol. ATP:3-phospho-D-glycerate 1-phosphotransferase (EC 2.7.2.3), no gene assigned.
- D-Glucose <-> beta-D-Glucose in the cytosol. alpha-D-Glucose 1-epimerase (EC 5.1.3.3), no gene assigned.
- ATP + beta-D-Glucose -> ADP + beta-D-Glucose 6-phosphate in the cytosol. ATP:D-glucose 6-phosphotransferase (EC 2.7.1.1, 2.7.1.2), no gene assigned.

Subsystem: Glycolysis / Gluconeogenesis